Erythritol degradation in Thalassospira profundimaris

Class: Carbohydrate metabolism. Proteins placed by automatic annotation (unreviewed entries).

Member: L-erythrulose-1-phosphate isomerase (EC 5.3.1.33). Genes: TH25_16645 (A0A367WYG2), tpiA (TH30_07385, A0A367X2K4), tpiA (TH25_05775, A0A367XFY3)
  L-erythrulose 1-phosphate = D-erythrulose 4-phosphate [RHEA:49588]
